AGORA2 Bacillus flexus 27Col1 1E: Pentose and glucuronate interconversions
Organism: Bacillus flexus 27Col1 1E
12 reactions and 21 genes.

1. L-arabinitol:NADP oxidoreductase, EC 1.1.1.21
   L-arabinitol + NADP+ ⇌ L-arabinose + H+ + NADPH  (cytosol)
   Genes: g.209156.CDS.649 or g.209156.CDS.146 or g.209156.CDS.879 or g.209156.CDS.762 or g.209156.CDS.1075
   MetaNetX MNXR757

2. L-arabinose isomerase, EC 5.3.1.4
   L-arabinose ⇌ L-Ribulose  (cytosol)
   Genes: g.209156.CDS.2388 or (g.209156.CDS.83 or g.209156.CDS.2512 or g.209156.CDS.1481)
   MetaNetX MNXR5440

3. altronate hydrolase, EC 4.2.1.7
   D-Altronate → 2-Dehydro-3-deoxy-D-gluconate + H2O  (cytosol)
   Genes: g.209156.CDS.4294
   MetaNetX MNXR686

4. 2-dehydro-3-deoxygluconokinase, EC 2.7.1.178, 2.7.1.45
   2-Dehydro-3-deoxy-D-gluconate + ATP → 2-Dehydro-3-deoxy-D-gluconate 6-phosphate + ADP + H+  (cytosol)
   Genes: g.209156.CDS.2865

5. D ribose aldose ketose isomerase
   D-ribose ⇌ D-ribulose  (cytosol)
   Genes: g.209156.CDS.1767
   MetaNetX MNXR71594

6. glucuronate isomerase (D-glucuronate), EC 5.3.1.12
   D-glucuronate ⇌ D-Fructuronate  (cytosol)
   Genes: g.209156.CDS.4554
   MetaNetX MNXR2849

7. glucuronate isomerase (D-galacturonate), EC 5.3.1.12
   D-Galacturonate ⇌ D-Tagaturonate  (cytosol)
   Genes: g.209156.CDS.4554
   MetaNetX MNXR84894

8. tagaturonate reductase, EC 1.1.1.58
   D-Altronate + NAD+ ⇌ H+ + NADH + D-Tagaturonate  (cytosol)
   Genes: g.209156.CDS.4665
   MetaNetX MNXR4977

9. L-ribulose-5-phosphate 3-epimerase, EC 5.1.3.22, 5.-.-.-
   L-Ribulose 5-phosphate ⇌ L-Xylulose 5-phosphate  (cytosol)
   Genes: g.209156.CDS.642
   MetaNetX MNXR5347

10. L-ribulose-phosphate 4-epimerase, EC 5.1.3.4
   L-Ribulose 5-phosphate ⇌ D-xylulose 5-phosphate(2-)  (cytosol)
   Genes: g.209156.CDS.2475
   MetaNetX MNXR4588

11. UDPglucoseNAD+ oxidoreductase, EC 1.1.1.22
   H2O + 2 NAD+ + UDPglucose ⇌ 3 H+ + 2 NADH + UDP-D-glucuronate  (cytosol)
   Genes: g.209156.CDS.1473 or g.209156.CDS.5322 or g.209156.CDS.4100 or g.209156.CDS.597
   MetaNetX MNXR70030

12. xylose isomerase, EC 5.3.1.5
   aldehydo-D-xylose ⇌ D-xylulose  (cytosol)
   Genes: g.209156.CDS.4469
   MetaNetX MNXR93714